Urea degradation in Priestia filamentosa

Class: Nitrogen metabolism. Proteins placed by automatic annotation (unreviewed entries).

Sub-pathway: CO(2) and NH(3) from urea (urease route)
Step 1 of 1: urease (EC 3.5.1.5). Genes: ureB (BEH_11530, A0A0H4KK64)
  urea + 2 H2O + H(+) = hydrogencarbonate + 2 NH4(+) [RHEA:20557]
